One subsystem of AGORA2 Campylobacter jejuni subsp jejuni 414, a genome-scale metabolic model of Campylobacter jejuni subsp jejuni 414, version 2.01: 11 reactions and 10 genes.

1. ATP phosphoribosyltransferase, EC 2.4.2.17
   ATP + 5-Phospho-alpha-D-ribose 1-diphosphate => Diphosphate + 1-(5-Phosphoribosyl)-ATP  (cytosol)
   Genes: Campylobacter_jejuni_subsp_jejuni_414__.RAST.CDS.1701

2. phosphoribosyl-ATP pyrophosphatase, EC 3.6.1.31
   Water + 1-(5-Phosphoribosyl)-ATP => proton + Diphosphate + 1-(5-Phosphoribosyl)-AMP  (cytosol)
   Genes: Campylobacter_jejuni_subsp_jejuni_414__.RAST.CDS.1710 and Campylobacter_jejuni_subsp_jejuni_414__.RAST.CDS.1710

3. phosphoribosyl-AMP cyclohydrolase, EC 3.5.4.19
   Water + 1-(5-Phosphoribosyl)-AMP => 1-(5-Phosphoribosyl)-5-[(5-phosphoribosylamino)methylideneamino]imidazole-4-carboxamide  (cytosol)
   Genes: Campylobacter_jejuni_subsp_jejuni_414__.RAST.CDS.1710 and Campylobacter_jejuni_subsp_jejuni_414__.RAST.CDS.1710

4. 1-(5-phosphoribosyl)-5-[(5-phosphoribosylamino)methylideneamino)imidazole-4-carboxamide isomerase, EC 5.3.1.16
   1-(5-Phosphoribosyl)-5-[(5-phosphoribosylamino)methylideneamino]imidazole-4-carboxamide <=> 5-[(5-phospho-1-deoxyribulos-1-ylamino)methylideneamino]-1-(5-phosphoribosyl)imidazole-4-carboxamide  (cytosol)
   Genes: Campylobacter_jejuni_subsp_jejuni_414__.RAST.CDS.1707

5. Imidazole-glycerol-3-phosphate synthase, EC 2.4.2.-
   L-glutamine + 5-[(5-phospho-1-deoxyribulos-1-ylamino)methylideneamino]-1-(5-phosphoribosyl)imidazole-4-carboxamide => 5-Amino-1-(5-Phospho-D-ribosyl)imidazole-4-carboxamide + D-erythro-1-(Imidazol-4-yl)glycerol 3-phosphate + L-glutamate + proton  (cytosol)
   Genes: Campylobacter_jejuni_subsp_jejuni_414__.RAST.CDS.1706 and Campylobacter_jejuni_subsp_jejuni_414__.RAST.CDS.1709

6. imidazoleglycerol-phosphate dehydratase, EC 4.2.1.19
   D-erythro-1-(Imidazol-4-yl)glycerol 3-phosphate => Water + 3-(Imidazol-4-yl)-2-oxopropyl phosphate  (cytosol)
   Genes: Campylobacter_jejuni_subsp_jejuni_414__.RAST.CDS.1703

7. Histidinol-phosphate aminotransferase (EC 2.6.1.9)
   2-Oxoglutarate + L-Histidinol phosphate <=> L-glutamate + 3-(Imidazol-4-yl)-2-oxopropyl phosphate  (cytosol)
   Genes: (Campylobacter_jejuni_subsp_jejuni_414__.RAST.CDS.279 or Campylobacter_jejuni_subsp_jejuni_414__.RAST.CDS.278) and (Campylobacter_jejuni_subsp_jejuni_414__.RAST.CDS.278 or Campylobacter_jejuni_subsp_jejuni_414__.RAST.CDS.279)

8. histidinol-phosphatase, EC 3.1.3.15
   Water + L-Histidinol phosphate => L-Histidinol + hydrogenphosphate  (cytosol)
   Genes: Campylobacter_jejuni_subsp_jejuni_414__.RAST.CDS.1703

9. L-histidinol:NAD+ oxidoreductase
   L-Histidinol + Nicotinamide adenine dinucleotide <=> proton + L-Histidinal + Nicotinamide adenine dinucleotide - reduced  (cytosol)
   Genes: Campylobacter_jejuni_subsp_jejuni_414__.RAST.CDS.1702

10. L-histidinal:NAD+ oxidoreductase
   Water + L-Histidinal + Nicotinamide adenine dinucleotide => 2 proton + L-histidine + Nicotinamide adenine dinucleotide - reduced  (cytosol)
   Genes: Campylobacter_jejuni_subsp_jejuni_414__.RAST.CDS.1702

11. iad[c] amidohydrolase, EC 3.5.1.4
   Water + Indole-3-acetamide => indole-3-acetate + Ammonium  (cytosol)
   Genes: Campylobacter_jejuni_subsp_jejuni_414__.RAST.CDS.989

Subsystem: Histidine metabolism